AGORA2 Pantoea agglomerans 190: Glycerophospholipid metabolism (part 2 of 2)
Organism: Pantoea agglomerans 190
189 reactions and 26 genes.
Reactions are grouped by the subsystem they have in other AGORA2 strains.

97. anteisoheptadecanoyl-glycerol-3-phosphate O-acyltransferase, EC 2.3.1.15
   fa12coa,Anteiso-C17:0 CoA Anteisoheptadecanoyl-CoA + Glycerol 3-phosphate → 1-anteisoheptadecanoyl-sn-glycerol 3-phosphate (14-methyl-hexadecanoyl, anteiso-C17) + CoA  (cytoplasm)
   Genes: Pantoea_agglomerans_190__.RAST.CDS.1004 or (Pantoea_agglomerans_190__.RAST.CDS.2236 and Pantoea_agglomerans_190__.RAST.CDS.4071)

98. anteisoheptadecanoyl-1-acylglycerol-3-phosphate O-acyltransferase, EC 2.3.1.51
   1-anteisoheptadecanoyl-sn-glycerol 3-phosphate (14-methyl-hexadecanoyl, anteiso-C17) + fa12coa,Anteiso-C17:0 CoA Anteisoheptadecanoyl-CoA → CoA + 1,2-dianteisoheptadecanoyl-sn-glycerol 3-phosphate (14-methyl-hexadecanoyl, anteiso-C17)  (cytoplasm)
   Genes: Pantoea_agglomerans_190__.RAST.CDS.4046

99. anteisoheptadecanoyl-phosphatidate cytidylyltransferase, EC 2.7.7.41
   CTP + H+ + 1,2-dianteisoheptadecanoyl-sn-glycerol 3-phosphate (14-methyl-hexadecanoyl, anteiso-C17) → CDP-1,2-dianteisoheptadecanoylglycerol (14-methyl-hexadecanoyl, anteiso-C17) + Diphosphate  (cytoplasm)
   Genes: Pantoea_agglomerans_190__.RAST.CDS.1482

100. anteisoheptadecanoyl-CDPdiacylglycerolsn-glycerol-3-phosphate 3-phosphatidyltransferase, EC 2.7.8.5
   CDP-1,2-dianteisoheptadecanoylglycerol (14-methyl-hexadecanoyl, anteiso-C17) + Glycerol 3-phosphate → CMP + H+ + Phosphatidylglycerophosphate (14-methyl-hexadecanoyl, anteiso-C17)  (cytoplasm)
   Genes: Pantoea_agglomerans_190__.RAST.CDS.2099

101. anteisoheptadecanoyl-Phosphatidylglycerophosphate phosphohydrolase, EC 3.1.3.27
   H2O + Phosphatidylglycerophosphate (14-methyl-hexadecanoyl, anteiso-C17) → Phosphatidylglycerol (14-methyl-hexadecanoyl, anteiso-C17) + phosphate  (cytoplasm)
   Genes: Pantoea_agglomerans_190__.RAST.CDS.1635 or Pantoea_agglomerans_190__.RAST.CDS.2888

102. anteisoheptadecanoyl-CDPdiacylglycerol-serine O-phosphatidyltransferase, EC 2.7.8.8
   CDP-1,2-dianteisoheptadecanoylglycerol (14-methyl-hexadecanoyl, anteiso-C17) + L-serine → CMP + H+ + Phosphatidylserine (14-methyl-hexadecanoyl, anteiso-C17)  (cytoplasm)
   Genes: Pantoea_agglomerans_190__.RAST.CDS.3789

103. anteisoheptadecanoyl-phosphatidylserine decarboxylase, EC 4.1.1.65
   H+ + Phosphatidylserine (14-methyl-hexadecanoyl, anteiso-C17) → CO2 + Phosphatidylethanolamine (14-methyl-hexadecanoyl, anteiso-C17)  (cytoplasm)
   Genes: Pantoea_agglomerans_190__.RAST.CDS.4212

104. isotetradecanoyl-glycerol-3-phosphate O-acyltransferase, EC 2.3.1.15
   Glycerol 3-phosphate + H+ + fa1coa,Iso-C14:0 CoA Isotetradecanoyl-CoA → 1-isotetradecanoyl-sn-glycerol 3-phosphate (12-methyl-tridecanoyl, iso-C14) + CoA  (cytoplasm)
   Genes: Pantoea_agglomerans_190__.RAST.CDS.1004 or (Pantoea_agglomerans_190__.RAST.CDS.2236 and Pantoea_agglomerans_190__.RAST.CDS.4071)

105. isotetradecanoyl-1-acylglycerol-3-phosphate O-acyltransferase, EC 2.3.1.51
   1-isotetradecanoyl-sn-glycerol 3-phosphate (12-methyl-tridecanoyl, iso-C14) + fa1coa,Iso-C14:0 CoA Isotetradecanoyl-CoA → CoA + H+ + 1,2-diisotetradecanoyl-sn-glycerol 3-phosphate (12-methyl-tridecanoyl, iso-C14)  (cytoplasm)
   Genes: Pantoea_agglomerans_190__.RAST.CDS.4046

106. isotetradecanoyl-phosphatidate cytidylyltransferase, EC 2.7.7.41
   CTP + H+ + 1,2-diisotetradecanoyl-sn-glycerol 3-phosphate (12-methyl-tridecanoyl, iso-C14) → CDP-1,2-diisotetradecanoylglycerol (12-methyl-tridecanoyl, iso-C14) + Diphosphate  (cytoplasm)
   Genes: Pantoea_agglomerans_190__.RAST.CDS.1482

107. isotetradecanoyl-CDPdiacylglycerolsn-glycerol-3-phosphate 3-phosphatidyltransferase, EC 2.7.8.5
   CDP-1,2-diisotetradecanoylglycerol (12-methyl-tridecanoyl, iso-C14) + Glycerol 3-phosphate → CMP + H+ + Phosphatidylglycerophosphate (12-methyltridecanoyl, iso-C14)  (cytoplasm)
   Genes: Pantoea_agglomerans_190__.RAST.CDS.2099

108. isotetradecanoyl-Phosphatidylglycerophosphate phosphohydrolase, EC 3.1.3.27
   H2O + Phosphatidylglycerophosphate (12-methyltridecanoyl, iso-C14) → Phosphatidylglycerol (12-methyltridecanoyl, iso-C14) + phosphate  (cytoplasm)
   Genes: Pantoea_agglomerans_190__.RAST.CDS.1635 or Pantoea_agglomerans_190__.RAST.CDS.2888

109. isotetradecanoyl-CDPdiacylglycerol-serine O-phosphatidyltransferase, EC 2.7.8.8
   CDP-1,2-diisotetradecanoylglycerol (12-methyl-tridecanoyl, iso-C14) + L-serine → CMP + H+ + Phosphatidylserine (12-methyl-tridecanoyl, iso-C14)  (cytoplasm)
   Genes: Pantoea_agglomerans_190__.RAST.CDS.3789

110. isotetradecanoyl-phosphatidylserine decarboxylase, EC 4.1.1.65
   H+ + Phosphatidylserine (12-methyl-tridecanoyl, iso-C14) → CO2 + Phosphatidylethanolamine (12-methyl-tridecanoyl, iso-C14)  (cytoplasm)
   Genes: Pantoea_agglomerans_190__.RAST.CDS.4212

111. isopentadecanoyl-glycerol-3-phosphate O-acyltransferase, EC 2.3.1.15
   Glycerol 3-phosphate + H+ + fa3coa,Iso-C15:0 CoA Isopentadecanoyl-CoA → 1-isopentadecanoyl-sn-glycerol 3-phosphate (13-methyl-tetradecanoyl, iso-C15) + CoA  (cytoplasm)
   Genes: Pantoea_agglomerans_190__.RAST.CDS.1004 or (Pantoea_agglomerans_190__.RAST.CDS.4071 and Pantoea_agglomerans_190__.RAST.CDS.2236)

112. isopentadecanoyl-1-acylglycerol-3-phosphate O-acyltransferase, EC 2.3.1.51
   1-isopentadecanoyl-sn-glycerol 3-phosphate (13-methyl-tetradecanoyl, iso-C15) + fa3coa,Iso-C15:0 CoA Isopentadecanoyl-CoA → CoA + H+ + 1,2-diisopentadecanoyl-sn-glycerol 3-phosphate (13-methyl-tetradecanoyl, iso-C15)  (cytoplasm)
   Genes: Pantoea_agglomerans_190__.RAST.CDS.4046

113. isopentadecanoyl-phosphatidate cytidylyltransferase, EC 2.7.7.41
   CTP + H+ + 1,2-diisopentadecanoyl-sn-glycerol 3-phosphate (13-methyl-tetradecanoyl, iso-C15) → CDP-1,2-diisopentadecanoylglycerol (13-methyl-tetradecanoyl, iso-C15) + Diphosphate  (cytoplasm)
   Genes: Pantoea_agglomerans_190__.RAST.CDS.1482

114. isopentadecanoyl-CDPdiacylglycerolsn-glycerol-3-phosphate 3-phosphatidyltransferase, EC 2.7.8.5
   CDP-1,2-diisopentadecanoylglycerol (13-methyl-tetradecanoyl, iso-C15) + Glycerol 3-phosphate → CMP + H+ + Phosphatidylglycerophosphate (13-methyltetradecanoyl, iso-C15)  (cytoplasm)
   Genes: Pantoea_agglomerans_190__.RAST.CDS.2099

115. isopentadecanoyl-Phosphatidylglycerophosphate phosphohydrolase, EC 3.1.3.27
   H2O + Phosphatidylglycerophosphate (13-methyltetradecanoyl, iso-C15) → Phosphatidylglycerol (13-methyltetradecanoyl, iso-C15) + phosphate  (cytoplasm)
   Genes: Pantoea_agglomerans_190__.RAST.CDS.1635 or Pantoea_agglomerans_190__.RAST.CDS.2888

116. isopentadecanoyl-CDPdiacylglycerol-serine O-phosphatidyltransferase, EC 2.7.8.8
   CDP-1,2-diisopentadecanoylglycerol (13-methyl-tetradecanoyl, iso-C15) + L-serine → CMP + H+ + Phosphatidylserine (13-methyl-tetradecanoyl, iso-C15)  (cytoplasm)
   Genes: Pantoea_agglomerans_190__.RAST.CDS.3789

117. isopentadecanoyl-phosphatidylserine decarboxylase, EC 4.1.1.65
   H+ + Phosphatidylserine (13-methyl-tetradecanoyl, iso-C15) → CO2 + Phosphatidylethanolamine (13-methyl-tetradecanoyl, iso-C15)  (cytoplasm)
   Genes: Pantoea_agglomerans_190__.RAST.CDS.4212

118. isohexadecanoyl-glycerol-3-phosphate O-acyltransferase, EC 2.3.1.15
   Glycerol 3-phosphate + H+ + fa6coa,Iso-C16:0 CoA Isohexadecanoyl-CoA → 1-isohexadecanoyl-sn-glycerol 3-phosphate (14-methyl-pentadecanoyl, iso-C16) + CoA  (cytoplasm)
   Genes: Pantoea_agglomerans_190__.RAST.CDS.1004 or (Pantoea_agglomerans_190__.RAST.CDS.4071 and Pantoea_agglomerans_190__.RAST.CDS.2236)

119. isohexadecanoyl-1-acylglycerol-3-phosphate O-acyltransferase, EC 2.3.1.51
   1-isohexadecanoyl-sn-glycerol 3-phosphate (14-methyl-pentadecanoyl, iso-C16) + fa6coa,Iso-C16:0 CoA Isohexadecanoyl-CoA → CoA + H+ + 1,2-diisohexadecanoyl-sn-glycerol 3-phosphate (14-methyl-pentadecanoyl, iso-C16)  (cytoplasm)
   Genes: Pantoea_agglomerans_190__.RAST.CDS.4046

120. isohexadecanoyl-phosphatidate cytidylyltransferase, EC 2.7.7.41
   CTP + H+ + 1,2-diisohexadecanoyl-sn-glycerol 3-phosphate (14-methyl-pentadecanoyl, iso-C16) → CDP-1,2-diisohexadecanoylglycerol (14-methyl-pentadecanoyl, iso-C16) + Diphosphate  (cytoplasm)
   Genes: Pantoea_agglomerans_190__.RAST.CDS.1482

121. isohexadecanoyl-CDPdiacylglycerolsn-glycerol-3-phosphate 3-phosphatidyltransferase, EC 2.7.8.5
   CDP-1,2-diisohexadecanoylglycerol (14-methyl-pentadecanoyl, iso-C16) + Glycerol 3-phosphate → CMP + H+ + Phosphatidylglycerophosphate (14-methylpentadecanoyl, iso-C16)  (cytoplasm)
   Genes: Pantoea_agglomerans_190__.RAST.CDS.2099

122. isohexadecanoyl-Phosphatidylglycerophosphate phosphohydrolase, EC 3.1.3.27
   H2O + Phosphatidylglycerophosphate (14-methylpentadecanoyl, iso-C16) → Phosphatidylglycerol (14-methylpentadecanoyl, iso-C16) + phosphate  (cytoplasm)
   Genes: Pantoea_agglomerans_190__.RAST.CDS.1635 or Pantoea_agglomerans_190__.RAST.CDS.2888

123. isohexadecanoyl-CDPdiacylglycerol-serine O-phosphatidyltransferase, EC 2.7.8.8
   CDP-1,2-diisohexadecanoylglycerol (14-methyl-pentadecanoyl, iso-C16) + L-serine → CMP + H+ + Phosphatidylserine (14-methyl-pentadecanoyl, iso-C16)  (cytoplasm)
   Genes: Pantoea_agglomerans_190__.RAST.CDS.3789

124. isohexadecanoyl-phosphatidylserine decarboxylase, EC 4.1.1.65
   H+ + Phosphatidylserine (14-methyl-pentadecanoyl, iso-C16) → CO2 + Phosphatidylethanolamine (14-methyl-pentadecanoyl, iso-C16)  (cytoplasm)
   Genes: Pantoea_agglomerans_190__.RAST.CDS.4212

125. isoheptadecanoyl-glycerol-3-phosphate O-acyltransferase, EC 2.3.1.15
   Glycerol 3-phosphate + fa11coa, Iso-C17:0 CoA Isoheptadecanoyl-CoA → 1-isoheptadecanoyl-sn-glycerol 3-phosphate (15-methyl-hexadecanoyl, iso-C17) + CoA  (cytoplasm)
   Genes: Pantoea_agglomerans_190__.RAST.CDS.1004 or (Pantoea_agglomerans_190__.RAST.CDS.4071 and Pantoea_agglomerans_190__.RAST.CDS.2236)

126. isoheptadecanoyl-1-acylglycerol-3-phosphate O-acyltransferase, EC 2.3.1.51
   1-isoheptadecanoyl-sn-glycerol 3-phosphate (15-methyl-hexadecanoyl, iso-C17) + fa11coa, Iso-C17:0 CoA Isoheptadecanoyl-CoA → CoA + 1,2-diisoheptadecanoyl-sn-glycerol 3-phosphate (15-methyl-hexadecanoyl, iso-C17)  (cytoplasm)
   Genes: Pantoea_agglomerans_190__.RAST.CDS.4046

127. isoheptadecanoyl-phosphatidate cytidylyltransferase, EC 2.7.7.41
   CTP + H+ + 1,2-diisoheptadecanoyl-sn-glycerol 3-phosphate (15-methyl-hexadecanoyl, iso-C17) → CDP-1,2-diisoheptadecanoylglycerol (15-methyl-hexadecanoyl, iso-C17) + Diphosphate  (cytoplasm)
   Genes: Pantoea_agglomerans_190__.RAST.CDS.1482

128. isoheptadecanoyl-CDPdiacylglycerolsn-glycerol-3-phosphate 3-phosphatidyltransferase, EC 2.7.8.5
   CDP-1,2-diisoheptadecanoylglycerol (15-methyl-hexadecanoyl, iso-C17) + Glycerol 3-phosphate → CMP + H+ + Phosphatidylglycerophosphate (15-methyl-hexadecanoyl, iso-C17)  (cytoplasm)
   Genes: Pantoea_agglomerans_190__.RAST.CDS.2099

129. isoheptadecanoyl-Phosphatidylglycerophosphate phosphohydrolase, EC 3.1.3.27
   H2O + Phosphatidylglycerophosphate (15-methyl-hexadecanoyl, iso-C17) → Phosphatidylglycerol (15-methyl-hexadecanoyl, iso-C17) + phosphate  (cytoplasm)
   Genes: Pantoea_agglomerans_190__.RAST.CDS.1635 or Pantoea_agglomerans_190__.RAST.CDS.2888

130. isoheptadecanoyl-CDPdiacylglycerol-serine O-phosphatidyltransferase, EC 2.7.8.8
   CDP-1,2-diisoheptadecanoylglycerol (15-methyl-hexadecanoyl, iso-C17) + L-serine → CMP + H+ + Phosphatidylserine (15-methyl-hexadecanoyl, iso-C17)  (cytoplasm)
   Genes: Pantoea_agglomerans_190__.RAST.CDS.3789

131. isoheptadecanoyl-phosphatidylserine decarboxylase, EC 4.1.1.65
   H+ + Phosphatidylserine (15-methyl-hexadecanoyl, iso-C17) → CO2 + Phosphatidylethanolamine (15-methyl-hexadecanoyl, iso-C17)  (cytoplasm)
   Genes: Pantoea_agglomerans_190__.RAST.CDS.4212

132. glycerol-3-phosphate dehydrogenase (NADP), EC 1.1.1.94
   Glycerol 3-phosphate + NADP+ → Dihydroxyacetone phosphate + H+ + NADPH  (cytoplasm)
   Genes: Pantoea_agglomerans_190__.RAST.CDS.4571

133. glycerol-3-phosphate dehydrogenase (ubiquinone-8), EC 1.1.99.5
   Glycerol 3-phosphate + Ubiquinone-8 → Dihydroxyacetone phosphate + Ubiquinol-8  (cytoplasm)
   Genes: Pantoea_agglomerans_190__.RAST.CDS.4370

134. glycerol-3-phosphate dehydrogenase (menaquinone-8), EC 1.1.99.5
   Glycerol 3-phosphate + Menaquinone 8 → Dihydroxyacetone phosphate + Menaquinol 8  (cytoplasm)
   Genes: Pantoea_agglomerans_190__.RAST.CDS.4370

135. glycerol-3-phosphate dehydrogenase (demethylmenaquinone-8), EC 1.1.99.5
   2-Demethylmenaquinone 8 + Glycerol 3-phosphate → 2-Demethylmenaquinol 8 + Dihydroxyacetone phosphate  (cytoplasm)
   Genes: Pantoea_agglomerans_190__.RAST.CDS.4370

136. glycerol 3 phosphate dehydrogenase FAD irreversible
   FAD + Glycerol 3-phosphate → Dihydroxyacetone phosphate + FADH2  (cytoplasm)
   Genes: Pantoea_agglomerans_190__.RAST.CDS.4370

137. Phosphatidylserine syntase (n-C14:0), EC 2.7.8.8
   CDP-1,2-ditetradecanoylglycerol + L-serine → CMP + H+ + phosphatidylserine (ditetradecanoyl, n-C14:0)  (cytoplasm)
   Genes: Pantoea_agglomerans_190__.RAST.CDS.3789

138. Phosphatidylserine decarboxylase (n-C14:0), EC 4.1.1.65
   H+ + phosphatidylserine (ditetradecanoyl, n-C14:0) → CO2 + phosphatidylethanolamine (ditetradecanoyl, n-C14:0)  (cytoplasm)
   Genes: Pantoea_agglomerans_190__.RAST.CDS.4212

139. diacylglycerol kinase (n-C12:0), EC 2.7.1.107
   1,2-Diacyl-sn-glycerol (didodecanoyl, n-C12:0) + ATP → ADP + H+ + 1,2-didodecanoyl-sn-glycerol 3-phosphate  (cytoplasm)
   Genes: Pantoea_agglomerans_190__.RAST.CDS.1005

140. diacylglycerol kinase (n-C14:0), EC 2.7.1.107
   1,2-Diacyl-sn-glycerol (ditetradecanoyl, n-C14:0) + ATP → ADP + H+ + 1,2-ditetradecanoyl-sn-glycerol 3-phosphate  (cytoplasm)
   Genes: Pantoea_agglomerans_190__.RAST.CDS.1005

141. diacylglycerol kinase (n-C14:1), EC 2.7.1.107
   1,2-Diacyl-sn-glycerol (ditetradec-7-enoyl, n-C14:1) + ATP → ADP + H+ + 1,2-ditetradec-7-enoyl-sn-glycerol 3-phosphate  (cytoplasm)
   Genes: Pantoea_agglomerans_190__.RAST.CDS.1005

142. diacylglycerol kinase (n-C16:0), EC 2.7.1.107
   1,2-Diacyl-sn-glycerol (dihexadecanoyl, n-C16:0) + ATP → ADP + H+ + 1,2-dihexadecanoyl-sn-glycerol 3-phosphate  (cytoplasm)
   Genes: Pantoea_agglomerans_190__.RAST.CDS.1005

143. diacylglycerol kinase (n-C16:1), EC 2.7.1.107
   1,2-Diacyl-sn-glycerol (dihexadec-9-enoyl, n-C16:1) + ATP → ADP + H+ + 1,2-dihexadec-9-enoyl-sn-glycerol 3-phosphate  (cytoplasm)
   Genes: Pantoea_agglomerans_190__.RAST.CDS.1005

144. diacylglycerol kinase (n-C18:0), EC 2.7.1.107
   1,2-Diacyl-sn-glycerol (dioctadecanoyl, n-C18:0) + ATP → ADP + H+ + 1,2-dioctadecanoyl-sn-glycerol 3-phosphate  (cytoplasm)
   Genes: Pantoea_agglomerans_190__.RAST.CDS.1005

145. diacylglycerol kinase (n-C18:1), EC 2.7.1.107
   1,2-Diacyl-sn-glycerol (dioctadec-11-enoyl, n-C18:1) + ATP → ADP + H+ + 1,2-dioctadec-11-enoyl-sn-glycerol 3-phosphate  (cytoplasm)
   Genes: Pantoea_agglomerans_190__.RAST.CDS.1005

146. Glycerophosphodiester Phosphodiesterase (Glycerophosphocholine), EC 3.1.4.2, 3.1.4.46
   sn-Glycero-3-phosphocholine + H2O → Choline + Glycerol 3-phosphate + H+  (cytoplasm)
   Genes: Pantoea_agglomerans_190__.RAST.CDS.4397

147. anteisoheptadecanoyl-Diacylglycerol kinase, EC 2.7.1.107
   1,2-Dianteisoheptadecanoyl-sn-glycerol + ATP → ADP + H+ + 1,2-dianteisoheptadecanoyl-sn-glycerol 3-phosphate (14-methyl-hexadecanoyl, anteiso-C17)  (cytoplasm)
   Genes: Pantoea_agglomerans_190__.RAST.CDS.1005

148. anteisopentadecanoyl-Diacylglycerol kinase, EC 2.7.1.107
   1,2-Dianteisopentadecanoyl-sn-glycerol + ATP → ADP + H+ + 1,2-dianteisopentadecanoyl-sn-glycerol 3-phosphate (12-methyl-tetradecanoyl, anteiso-C15)  (cytoplasm)
   Genes: Pantoea_agglomerans_190__.RAST.CDS.1005

149. isoheptadecanoyl-Diacylglycerol kinase, EC 2.7.1.107
   1,2-Diisoheptadecanoyl-sn-glycerol + ATP → ADP + H+ + 1,2-diisoheptadecanoyl-sn-glycerol 3-phosphate (15-methyl-hexadecanoyl, iso-C17)  (cytoplasm)
   Genes: Pantoea_agglomerans_190__.RAST.CDS.1005

150. isohexadecanoyl-Diacylglycerol kinase, EC 2.7.1.107
   1,2-Diisohexadecanoyl-sn-glycerol + ATP → ADP + H+ + 1,2-diisohexadecanoyl-sn-glycerol 3-phosphate (14-methyl-pentadecanoyl, iso-C16)  (cytoplasm)
   Genes: Pantoea_agglomerans_190__.RAST.CDS.1005

151. isopentadecanoyl-Diacylglycerol kinase, EC 2.7.1.107
   1,2-Diisopentadecanoyl-sn-glycerol + ATP → ADP + H+ + 1,2-diisopentadecanoyl-sn-glycerol 3-phosphate (13-methyl-tetradecanoyl, iso-C15)  (cytoplasm)
   Genes: Pantoea_agglomerans_190__.RAST.CDS.1005

152. isotetradecanoyl-Diacylglycerol kinase, EC 2.7.1.107
   1,2-Diisotetradecanoyl-sn-glycerol + ATP → ADP + H+ + 1,2-diisotetradecanoyl-sn-glycerol 3-phosphate (12-methyl-tridecanoyl, iso-C14)  (cytoplasm)
   Genes: Pantoea_agglomerans_190__.RAST.CDS.1005

153. Lysophospholipase L1 (2-acylglycerophosphoethanolamine, n-C12:0), EC 3.1.1.5
   1-Acyl-sn-glycero-3-phosphoethanolamine (n-C12:0) + H2O → laurate + sn-Glycero-3-phosphoethanolamine + H+  (cytoplasm)
   Genes: Pantoea_agglomerans_190__.RAST.CDS.4822

154. Glycerophosphodiester phosphodiesterase (Glycerophosphoethanolamine), EC 3.1.4.46
   sn-Glycero-3-phosphoethanolamine + H2O → Ethanolamine + Glycerol 3-phosphate + H+  (cytoplasm)
   Genes: Pantoea_agglomerans_190__.RAST.CDS.4397

155. Lysophospholipase L1 (2-acylglycerophosphoethanolamine, n-C14:0), EC 3.1.1.5
   1-Acyl-sn-glycero-3-phosphoethanolamine (n-C14:0) + H2O → sn-Glycero-3-phosphoethanolamine + H+ + tetradecanoate (n-C14:0)  (cytoplasm)
   Genes: Pantoea_agglomerans_190__.RAST.CDS.4822

156. Lysophospholipase L1 (2-acylglycerophosphoethanolamine, n-C14:1), EC 3.1.1.5
   1-Acyl-sn-glycero-3-phosphoethanolamine (n-C14:1) + H2O → sn-Glycero-3-phosphoethanolamine + H+ + tetradecenoate (n-C14:1)  (cytoplasm)
   Genes: Pantoea_agglomerans_190__.RAST.CDS.4822

157. Lysophospholipase L1 (2-acylglycerophosphoethanolamine, n-C16:0), EC 3.1.1.5
   1-Acyl-sn-glycero-3-phosphoethanolamine (n-C16:0) + H2O → sn-Glycero-3-phosphoethanolamine + H+ + Hexadecanoate (n-C16:0)  (cytoplasm)
   Genes: Pantoea_agglomerans_190__.RAST.CDS.4822

158. Lysophospholipase L1 (2-acylglycerophosphoethanolamine, n-C16:1), EC 3.1.1.5
   1-Acyl-sn-glycero-3-phosphoethanolamine (n-C16:1) + H2O → sn-Glycero-3-phosphoethanolamine + H+ + Hexadecenoate (n-C16:1)  (cytoplasm)
   Genes: Pantoea_agglomerans_190__.RAST.CDS.4822

159. Lysophospholipase L1 (2-acylglycerophosphoethanolamine, n-C18:0), EC 3.1.1.5
   1-Acyl-sn-glycero-3-phosphoethanolamine (n-C18:0) + H2O → sn-Glycero-3-phosphoethanolamine + H+ + octadecanoate (n-C18:0)  (cytoplasm)
   Genes: Pantoea_agglomerans_190__.RAST.CDS.4822

160. Lysophospholipase L1 (2-acylglycerophosphoethanolamine, n-C18:1), EC 3.1.1.5
   1-Acyl-sn-glycero-3-phosphoethanolamine (n-C18:1) + H2O → sn-Glycero-3-phosphoethanolamine + H+ + octadecenoate (n-C18:1)  (cytoplasm)
   Genes: Pantoea_agglomerans_190__.RAST.CDS.4822

161. Lysophospholipase L1 (2-acylglycerophosphoglycerol, n-C12:0), EC 3.1.1.5
   1-Acyl-sn-glycero-3-phosphoglycerol (n-C12:0) + H2O → laurate + Glycerophosphoglycerol + H+  (cytoplasm)
   Genes: Pantoea_agglomerans_190__.RAST.CDS.4822

162. Glycerophosphodiester phosphodiesterase (Glycerophosphoglycerol), EC 3.1.4.46
   Glycerophosphoglycerol + H2O → Glycerol 3-phosphate + Glycerol + H+  (cytoplasm)
   Genes: Pantoea_agglomerans_190__.RAST.CDS.4397

163. Lysophospholipase L1 (2-acylglycerophosphoglycerol, n-C14:0), EC 3.1.1.5
   1-Acyl-sn-glycero-3-phosphoglycerol (n-C14:0) + H2O → Glycerophosphoglycerol + H+ + tetradecanoate (n-C14:0)  (cytoplasm)
   Genes: Pantoea_agglomerans_190__.RAST.CDS.4822

164. Lysophospholipase L1 (2-acylglycerophosphoglycerol, n-C14:1), EC 3.1.1.5
   1-Acyl-sn-glycero-3-phosphoglycerol (n-C14:1) + H2O → Glycerophosphoglycerol + H+ + tetradecenoate (n-C14:1)  (cytoplasm)
   Genes: Pantoea_agglomerans_190__.RAST.CDS.4822

165. Lysophospholipase L1 (2-acylglycerophosphoglycerol, n-C16:0), EC 3.1.1.5
   1-Acyl-sn-glycero-3-phosphoglycerol (n-C16:0) + H2O → Glycerophosphoglycerol + H+ + Hexadecanoate (n-C16:0)  (cytoplasm)
   Genes: Pantoea_agglomerans_190__.RAST.CDS.4822

166. Lysophospholipase L1 (2-acylglycerophosphoglycerol, n-C16:1), EC 3.1.1.5
   1-Acyl-sn-glycero-3-phosphoglycerol (n-C16:1) + H2O → Glycerophosphoglycerol + H+ + Hexadecenoate (n-C16:1)  (cytoplasm)
   Genes: Pantoea_agglomerans_190__.RAST.CDS.4822

167. Lysophospholipase L1 (2-acylglycerophosphoglycerol, n-C18:0), EC 3.1.1.5
   1-Acyl-sn-glycero-3-phosphoglycerol (n-C18:0) + H2O → Glycerophosphoglycerol + H+ + octadecanoate (n-C18:0)  (cytoplasm)
   Genes: Pantoea_agglomerans_190__.RAST.CDS.4822

168. Lysophospholipase L1 (2-acylglycerophosphoglycerol, n-C18:1), EC 3.1.1.5
   1-Acyl-sn-glycero-3-phosphoglycerol (n-C18:1) + H2O → Glycerophosphoglycerol + H+ + octadecenoate (n-C18:1)  (cytoplasm)
   Genes: Pantoea_agglomerans_190__.RAST.CDS.4822

169. Lysophospholipase L2 (2-acylglycerophosphotidate, n-C12:0), EC 3.1.1.5
   2-dodecanoyl-sn-glycerol 3-phosphate + H2O → laurate + Glycerol 3-phosphate + 2 H+  (cytoplasm)
   Genes: Pantoea_agglomerans_190__.RAST.CDS.4822

170. Lysophospholipase L2 (2-acylglycerophosphotidate, n-C14:0), EC 3.1.1.5
   2-tetradecanoyl-sn-glycerol 3-phosphate + H2O → Glycerol 3-phosphate + 2 H+ + tetradecanoate (n-C14:0)  (cytoplasm)
   Genes: Pantoea_agglomerans_190__.RAST.CDS.4822

171. Lysophospholipase L2 (2-acylglycerophosphotidate, n-C14:1), EC 3.1.1.5
   2-tetradec-7-enoyl-sn-glycerol 3-phosphate + H2O → Glycerol 3-phosphate + 2 H+ + tetradecenoate (n-C14:1)  (cytoplasm)
   Genes: Pantoea_agglomerans_190__.RAST.CDS.4822

172. Lysophospholipase L2 (2-acylglycerophosphotidate, n-C16:0), EC 3.1.1.5
   2-hexadecanoyl-sn-glycerol 3-phosphate + H2O → Glycerol 3-phosphate + 2 H+ + Hexadecanoate (n-C16:0)  (cytoplasm)
   Genes: Pantoea_agglomerans_190__.RAST.CDS.4822

173. Lysophospholipase L2 (2-acylglycerophosphotidate, n-C16:1), EC 3.1.1.5
   2-hexadec-9-enoyl-sn-glycerol 3-phosphate + H2O → Glycerol 3-phosphate + 2 H+ + Hexadecenoate (n-C16:1)  (cytoplasm)
   Genes: Pantoea_agglomerans_190__.RAST.CDS.4822

174. Lysophospholipase L2 (2-acylglycerophosphotidate, n-C18:0), EC 3.1.1.5
   2-octadecanoyl-sn-glycerol 3-phosphate + H2O → Glycerol 3-phosphate + 2 H+ + octadecanoate (n-C18:0)  (cytoplasm)
   Genes: Pantoea_agglomerans_190__.RAST.CDS.4822

175. Lysophospholipase L2 (2-acylglycerophosphotidate, n-C18:1), EC 3.1.1.5
   2-octadec-11-enoyl-sn-glycerol 3-phosphate + H2O → Glycerol 3-phosphate + 2 H+ + octadecenoate (n-C18:1)  (cytoplasm)
   Genes: Pantoea_agglomerans_190__.RAST.CDS.4822

176. Lysophospholipase L2 (2-acylglycerophosphoethanolamine, n-C12:0), EC 3.1.1.5
   2-Acyl-sn-glycero-3-phosphoethanolamine (n-C12:0) + H2O → laurate + sn-Glycero-3-phosphoethanolamine + H+  (cytoplasm)
   Genes: Pantoea_agglomerans_190__.RAST.CDS.4822

177. Lysophospholipase L2 (2-acylglycerophosphoethanolamine, n-C14:0), EC 3.1.1.5
   2-Acyl-sn-glycero-3-phosphoethanolamine (n-C14:0) + H2O → sn-Glycero-3-phosphoethanolamine + H+ + tetradecanoate (n-C14:0)  (cytoplasm)
   Genes: Pantoea_agglomerans_190__.RAST.CDS.4822

178. Lysophospholipase L2 (2-acylglycerophosphoethanolamine, n-C14:1), EC 3.1.1.5
   2-Acyl-sn-glycero-3-phosphoethanolamine (n-C14:1) + H2O → sn-Glycero-3-phosphoethanolamine + H+ + tetradecenoate (n-C14:1)  (cytoplasm)
   Genes: Pantoea_agglomerans_190__.RAST.CDS.4822

179. Lysophospholipase L2 (2-acylglycerophosphoethanolamine, n-C16:0), EC 3.1.1.5
   2-Acyl-sn-glycero-3-phosphoethanolamine (n-C16:0) + H2O → sn-Glycero-3-phosphoethanolamine + H+ + Hexadecanoate (n-C16:0)  (cytoplasm)
   Genes: Pantoea_agglomerans_190__.RAST.CDS.4822

180. Lysophospholipase L2 (2-acylglycerophosphoethanolamine, n-C16:1), EC 3.1.1.5
   2-Acyl-sn-glycero-3-phosphoethanolamine (n-C16:1) + H2O → sn-Glycero-3-phosphoethanolamine + H+ + Hexadecenoate (n-C16:1)  (cytoplasm)
   Genes: Pantoea_agglomerans_190__.RAST.CDS.4822

181. Lysophospholipase L2 (2-acylglycerophosphoethanolamine, n-C18:0), EC 3.1.1.5
   2-Acyl-sn-glycero-3-phosphoethanolamine (n-C18:0) + H2O → sn-Glycero-3-phosphoethanolamine + H+ + octadecanoate (n-C18:0)  (cytoplasm)
   Genes: Pantoea_agglomerans_190__.RAST.CDS.4822

182. Lysophospholipase L2 (2-acylglycerophosphoethanolamine, n-C18:1), EC 3.1.1.5
   2-Acyl-sn-glycero-3-phosphoethanolamine (n-C18:1) + H2O → sn-Glycero-3-phosphoethanolamine + H+ + octadecenoate (n-C18:1)  (cytoplasm)
   Genes: Pantoea_agglomerans_190__.RAST.CDS.4822

183. Lysophospholipase L2 (2-acylglycerophosphoglycerol, n-C12:0), EC 3.1.1.5
   2-Acyl-sn-glycero-3-phosphoglycerol (n-C12:0) + H2O → laurate + Glycerophosphoglycerol + H+  (cytoplasm)
   Genes: Pantoea_agglomerans_190__.RAST.CDS.4822

184. Lysophospholipase L2 (2-acylglycerophosphoglycerol, n-C14:0), EC 3.1.1.5
   2-Acyl-sn-glycero-3-phosphoglycerol (n-C14:0) + H2O → Glycerophosphoglycerol + H+ + tetradecanoate (n-C14:0)  (cytoplasm)
   Genes: Pantoea_agglomerans_190__.RAST.CDS.4822

185. Lysophospholipase L2 (2-acylglycerophosphoglycerol, n-C14:1), EC 3.1.1.5
   2-Acyl-sn-glycero-3-phosphoglycerol (n-C14:1) + H2O → Glycerophosphoglycerol + H+ + tetradecenoate (n-C14:1)  (cytoplasm)
   Genes: Pantoea_agglomerans_190__.RAST.CDS.4822

186. Lysophospholipase L2 (2-acylglycerophosphoglycerol, n-C16:0), EC 3.1.1.5
   2-Acyl-sn-glycero-3-phosphoglycerol (n-C16:0) + H2O → Glycerophosphoglycerol + H+ + Hexadecanoate (n-C16:0)  (cytoplasm)
   Genes: Pantoea_agglomerans_190__.RAST.CDS.4822

187. Lysophospholipase L2 (2-acylglycerophosphoglycerol, n-C16:1), EC 3.1.1.5
   2-Acyl-sn-glycero-3-phosphoglycerol (n-C16:1) + H2O → Glycerophosphoglycerol + H+ + Hexadecenoate (n-C16:1)  (cytoplasm)
   Genes: Pantoea_agglomerans_190__.RAST.CDS.4822

188. Lysophospholipase L2 (2-acylglycerophosphoglycerol, n-C18:0), EC 3.1.1.5
   2-Acyl-sn-glycero-3-phosphoglycerol (n-C18:0) + H2O → Glycerophosphoglycerol + H+ + octadecanoate (n-C18:0)  (cytoplasm)
   Genes: Pantoea_agglomerans_190__.RAST.CDS.4822

189. Lysophospholipase L2 (2-acylglycerophosphoglycerol, n-C18:1), EC 3.1.1.5
   2-Acyl-sn-glycero-3-phosphoglycerol (n-C18:1) + H2O → Glycerophosphoglycerol + H+ + octadecenoate (n-C18:1)  (cytoplasm)
   Genes: Pantoea_agglomerans_190__.RAST.CDS.4822